MapMan bin: Cell cycle organisation > organellar DNA replication
Species: Arabidopsis thaliana
Database: MapMan bin assignment (PLAZA 5.0)
Identifier: 13.5
Parent bin: Cell cycle organisation
Child terms with annotated genes: Cell cycle organisation > organellar DNA replication > DNA polymerase (POP) (2); Cell cycle organisation > organellar DNA replication > DNA primase and helicase (TWINKLE) (1); Cell cycle organisation > organellar DNA replication > DNA gyrase complex (3); Cell cycle organisation > organellar DNA replication > type-Ia DNA topoisomerase (1); Cell cycle organisation > organellar DNA replication > single-stranded DNA (ssDNA) maintenance (6); Cell cycle organisation > organellar DNA replication > RNA primer removal (2); Cell cycle organisation > organellar DNA replication > DNA recombination (7); Cell cycle organisation > organellar DNA replication > genome stability maintenance (8)

Cell cycle organisation > organellar DNA replication > DNA polymerase (POP) (2):
- POLGAMMA1 (polymerase gamma 1)
- POLGAMMA2 (polymerase gamma 2)

Cell cycle organisation > organellar DNA replication > DNA primase and helicase (TWINKLE) (1):
- AT1G30680 (toprim domain-containing protein)

Cell cycle organisation > organellar DNA replication > DNA gyrase complex (3):
GYRA, GYRB1, GYRB2

Cell cycle organisation > organellar DNA replication > type-Ia DNA topoisomerase (1):
AT4G31210

Cell cycle organisation > organellar DNA replication > single-stranded DNA (ssDNA) maintenance (6):
- AT3G18580 (Nucleic acid-binding, OB-fold-like protein)
- MTSSB (mitochondrially targeted single-stranded DNA binding protein)
- OSB1 (Primosome PriB/single-strand DNA-binding protein)
- OSB3 (organellar single-stranded DNA binding protein 3)
- OSB4 (organellar single-stranded DNA binding protein 4)
- PTAC9 (plastid transcriptionally active 9)

Cell cycle organisation > organellar DNA replication > RNA primer removal (2):
- AT1G34380 (5'-3' exonuclease family protein)
- AT3G52050 (5'-3' exonuclease family protein)

Cell cycle organisation > organellar DNA replication > DNA recombination (7):
- AT3G43910 (MutS2)
- WHY3 (ssDNA-binding transcriptional regulator)
- RAD52-2 (cobalt ion-binding protein)
- ATWHY2 (WHIRLY 2)
- AT2G26840 (MutS2)
- WHY1 (ssDNA-binding transcriptional regulator)
- RAD52-1 (cobalt ion binding protein)

Cell cycle organisation > organellar DNA replication > genome stability maintenance (8):
- AT2G01440 (DEAD/DEAH box RNA helicase family protein)
- AT3G13226 (regulatory protein RecX family protein)
- AT3G32920 (P-loop containing nucleoside triphosphate hydrolases superfamily protein)
- AT5G50340 (DNA repair protein RadA-like protein)
- MSH1 (MUTL protein homolog 1)
- RECA1 (recA DNA recombination family protein)
- RECA2 (recA DNA recombination family protein)
- RECA3 (RECA homolog 3)
